Gut microbiome atlas model msp_0281: Steroid hormone biosynthesis
Organism: Catenibacterium sp. CAG:290 (metagenomic species pangenome msp_0281)
4 reactions.
The model file names no subsystems; reactions are grouped by the subsystem or pathway that their identifiers have in BiGG, VMH, KEGG or MetaCyc, so a group may be only a fragment of its pathway.

reaction | equation | compartment | EC | gene rule | PMID
rxn03301: Cortolone:NAD+ oxidoreductase | NADH + H+ + Urocortisone => NAD + Cortolone | cytosol | 1.1.1.53 | - | -
rxn03304: Cortol:NAD+ oxidoreductase | NADH + H+ + Urocortisol => NAD + Cortol | cytosol | 1.1.1.53 | - | -
rxn03313: 3alpha,20alpha,21-Trihydroxy-5beta-pregnane-11-one:NAD+ | NADH + H+ + 5beta-Pregnane-3alpha,21-diol-11,20-dione => NAD + 3alpha,20alpha,21-Trihydroxy-5beta-pregnane-11-one | cytosol | 1.1.1.53 | - | -
rxn03316: Pregnanediol:NAD+ oxidoreductase | NADH + H+ + 3alpha-Hydroxy-5beta-pregnane-20-one => NAD + Diol | cytosol | 1.1.1.53 | - | -